Tp57577_TGAC_v2_gene8824 targets
Trifolium pratense, PlantRegMap

Method: promoter motif matches that lie in conserved elements or pass the FunTFBS conservation filter

Targets with a functional binding site (FunTFBS) (11):
Tp57577_TGAC_v2_gene10679, Tp57577_TGAC_v2_gene1093, Tp57577_TGAC_v2_gene11666, Tp57577_TGAC_v2_gene1617, Tp57577_TGAC_v2_gene22554, Tp57577_TGAC_v2_gene24163, Tp57577_TGAC_v2_gene32582, Tp57577_TGAC_v2_gene33796, Tp57577_TGAC_v2_gene34502, Tp57577_TGAC_v2_gene3829, Tp57577_TGAC_v2_gene9980

Targets with a motif in a conserved element (70):
Tp57577_TGAC_v2_gene10037 Tp57577_TGAC_v2_gene10109 Tp57577_TGAC_v2_gene10158 Tp57577_TGAC_v2_gene10253 Tp57577_TGAC_v2_gene10656 Tp57577_TGAC_v2_gene11342 Tp57577_TGAC_v2_gene12064 Tp57577_TGAC_v2_gene13872 Tp57577_TGAC_v2_gene14332 Tp57577_TGAC_v2_gene14511 Tp57577_TGAC_v2_gene16235 Tp57577_TGAC_v2_gene16395 Tp57577_TGAC_v2_gene16768 Tp57577_TGAC_v2_gene17040 Tp57577_TGAC_v2_gene1717 Tp57577_TGAC_v2_gene17300 Tp57577_TGAC_v2_gene17534 Tp57577_TGAC_v2_gene17656 Tp57577_TGAC_v2_gene17765 Tp57577_TGAC_v2_gene17957 Tp57577_TGAC_v2_gene18029 Tp57577_TGAC_v2_gene18754 Tp57577_TGAC_v2_gene19115 Tp57577_TGAC_v2_gene19216 Tp57577_TGAC_v2_gene19553
Tp57577_TGAC_v2_gene23420 Tp57577_TGAC_v2_gene25736 Tp57577_TGAC_v2_gene25789 Tp57577_TGAC_v2_gene25948 Tp57577_TGAC_v2_gene26110 Tp57577_TGAC_v2_gene26413 Tp57577_TGAC_v2_gene27488 Tp57577_TGAC_v2_gene28044 Tp57577_TGAC_v2_gene2964 Tp57577_TGAC_v2_gene29712 Tp57577_TGAC_v2_gene29867 Tp57577_TGAC_v2_gene30328 Tp57577_TGAC_v2_gene30752 Tp57577_TGAC_v2_gene31783 Tp57577_TGAC_v2_gene32180 Tp57577_TGAC_v2_gene32952 Tp57577_TGAC_v2_gene33233 Tp57577_TGAC_v2_gene33435 Tp57577_TGAC_v2_gene33436 Tp57577_TGAC_v2_gene33741 Tp57577_TGAC_v2_gene34209 Tp57577_TGAC_v2_gene34212 Tp57577_TGAC_v2_gene34318 Tp57577_TGAC_v2_gene34358 Tp57577_TGAC_v2_gene34547
Tp57577_TGAC_v2_gene3477 Tp57577_TGAC_v2_gene3551 Tp57577_TGAC_v2_gene36792 Tp57577_TGAC_v2_gene37019 Tp57577_TGAC_v2_gene37517 Tp57577_TGAC_v2_gene3766 Tp57577_TGAC_v2_gene38417 Tp57577_TGAC_v2_gene38717 Tp57577_TGAC_v2_gene38840 Tp57577_TGAC_v2_gene40352 Tp57577_TGAC_v2_gene4547 Tp57577_TGAC_v2_gene4861 Tp57577_TGAC_v2_gene4877 Tp57577_TGAC_v2_gene4922 Tp57577_TGAC_v2_gene5761 Tp57577_TGAC_v2_gene5877 Tp57577_TGAC_v2_gene681 Tp57577_TGAC_v2_gene6983 Tp57577_TGAC_v2_gene8897 Tp57577_TGAC_v2_gene8906
